One subsystem of EMBL GEMs Nocardiopsis chromatogenes YIM 90109, a genome-scale metabolic model of Nocardiopsis chromatogenes YIM 90109: 5 reactions and 9 genes.
The model file names no subsystems; reactions are grouped by the subsystem or pathway that their identifiers have in BiGG, VMH, KEGG or MetaCyc, so a group may be only a fragment of its pathway.

- L-Alanine <-> D-Alanine in the cytosol. Alanine racemase (EC 5.1.1.1), encoded by WP_017623281.1.
- 2-Oxoglutarate + L-Alanine <-> L-Glutamate + Pyruvate in the cytosol. L-alanine transaminase (EC 2.6.1.2), encoded by WP_017622058.1 or WP_017626925.1 or WP_017627514.1.
- 2-Oxoglutarate + L-Aspartate <-> L-Glutamate + Oxaloacetate in the cytosol. Aspartate transaminase (EC 2.6.1.1), encoded by WP_017626925.1 or WP_017627514.1 or WP_026123310.1 or WP_026123834.1.
- L-Aspartate + ATP + L-Glutamine + H2O -> AMP + L-Asparagine + L-Glutamate + H+ + Diphosphate in the cytosol. Asparagine synthase (glutamine-hydrolysing) (EC 6.3.5.4), encoded by WP_017622996.1 or WP_017623643.1.
- L-Aspartate + H2O + O2 -> Hydrogen peroxide + Ammonium + Oxaloacetate in the cytosol. L-aspartate oxidase (EC 1.4.3.2), encoded by WP_017623139.1.

Subsystem: Alanine and Aspartate Metabolism